Organism: Calamus simplicifolius
Source: MapMan bin assignment (PLAZA 5.0)

Genes assigned to this bin (2):
- CALSI_Maker00006236
- CALSI_Maker00046403

MapMan bin: Protein homeostasis > autophagy > nucleation complexes > complex-I component ATG14
Identifier: 19.3.2.5
Parent bin: Protein homeostasis > autophagy > nucleation complexes
